A KEGG organism pathway
Organism: Thalassiosira pseudonana (Eukaryotes > Protists > Stramenopiles > Diatoms)
The steps and any description are KEGG's general ones. This genome's genes are matched to them by orthology.

[Reaction sequence 1]
(1) beta-D-Glucose 6-phosphate => D-Glucono-1,5-lactone 6-phosphate. beta-D-Glucose 6-phosphate + NADP+ <=> D-Glucono-1,5-lactone 6-phosphate + NADPH + H+ (R02736, EC 1.1.1.363, 1.1.1.49). Catalysed by glucose-6-phosphate 1-dehydrogenase: THAPSDRAFT_34514. Alternatively: beta-D-Glucose 6-phosphate + NAD+ <=> D-Glucono-1,5-lactone 6-phosphate + NADH + H+ (R10907, EC 1.1.1.363). Catalysed by glucose-6-phosphate 1-dehydrogenase: THAPSDRAFT_34514.
(2) D-Glucono-1,5-lactone 6-phosphate => 6-Phospho-D-gluconate. D-Glucono-1,5-lactone 6-phosphate + H2O <=> 6-Phospho-D-gluconate (R02035, EC 3.1.1.31). Catalysed by 6-phosphogluconolactonase: THAPSDRAFT_10378, THAPSDRAFT_5080.
(3) 6-Phospho-D-gluconate => D-Ribulose 5-phosphate. 6-Phospho-D-gluconate + NADP+ <=> D-Ribulose 5-phosphate + CO2 + NADPH + H+ (R01528, EC 1.1.1.44). Catalysed by 6-phosphogluconate dehydrogenase: PGD1 (THAPSDRAFT_33343), THAPSDRAFT_3900. Alternatively: 6-Phospho-D-gluconate + NAD+ <=> D-Ribulose 5-phosphate + CO2 + NADH + H+ (R10221, EC 1.1.1.343). Catalysed by 6-phosphogluconate dehydrogenase: PGD1, THAPSDRAFT_3900.

[Reaction sequence 2 (genes listed for only part of it)]
(1) beta-D-Glucose 6-phosphate => D-Glucono-1,5-lactone 6-phosphate. Reaction R02736 (THAPSDRAFT_34514), as in step 1 of reaction sequence 1. Alternatively: Reaction R10907 (THAPSDRAFT_34514), as in step 1 of reaction sequence 1.
(2) D-Glucono-1,5-lactone 6-phosphate => 6-Phospho-D-gluconate. Reaction R02035 (THAPSDRAFT_10378, THAPSDRAFT_5080), as in step 2 of reaction sequence 1.
(3) 6-Phospho-D-gluconate => D-Ribulose 5-phosphate. Reaction R01528 (PGD1, THAPSDRAFT_3900), as in step 3 of reaction sequence 1. Alternatively: Reaction R10221 (PGD1, THAPSDRAFT_3900), as in step 3 of reaction sequence 1.
(4) D-Ribulose 5-phosphate <=> D-Xylulose 5-phosphate. Reaction R01529. No gene is listed for this step.
(5) From the product of step 3: D-Ribulose 5-phosphate <=> D-Ribose 5-phosphate. D-Ribose 5-phosphate <=> D-Ribulose 5-phosphate (R01056, EC 5.3.1.6). Catalysed by ribose 5-phosphate isomerase A: THAPSDRAFT_270308, RPI2 (THAPSDRAFT_32252).
(6) D-Ribose 5-phosphate + D-Xylulose 5-phosphate <=> Sedoheptulose 7-phosphate + D-Glyceraldehyde 3-phosphate. Sedoheptulose 7-phosphate + D-Glyceraldehyde 3-phosphate <=> D-Ribose 5-phosphate + D-Xylulose 5-phosphate (R01641, EC 2.2.1.1). Catalysed by transketolase: TKT2 (THAPSDRAFT_21175), TKT1 (THAPSDRAFT_26678).
(7) Sedoheptulose 7-phosphate + D-Glyceraldehyde 3-phosphate <=> D-Erythrose 4-phosphate + D-Fructose 6-phosphate (R08575, EC 2.2.1.2). Catalysed by transaldolase: TAL1_1 (THAPSDRAFT_27187), THAPSDRAFT_4331.
(8) D-Erythrose 4-phosphate + D-Xylulose 5-phosphate <=> D-Fructose 6-phosphate + D-Glyceraldehyde 3-phosphate. D-Fructose 6-phosphate + D-Glyceraldehyde 3-phosphate <=> D-Erythrose 4-phosphate + D-Xylulose 5-phosphate (R01067, EC 2.2.1.1). Catalysed by transketolase: TKT2, TKT1.
(9) D-Fructose 6-phosphate <=> alpha-D-Glucose 6-phosphate. alpha-D-Glucose 6-phosphate <=> D-Fructose 6-phosphate (R13199, EC 5.3.1.9). Catalysed by glucose-6-phosphate isomerase: THAPSDRAFT_270301, GPI3 (THAPSDRAFT_39973).
(10) alpha-D-Glucose 6-phosphate <=> beta-D-Glucose 6-phosphate (R02739, EC 5.3.1.9). Catalysed by glucose-6-phosphate isomerase: THAPSDRAFT_270301, GPI3.

[Reaction sequence 3 (genes listed for only part of it)]
(1) D-Ribulose 5-phosphate + Formaldehyde <=> D-arabino-Hex-3-ulose 6-phosphate. Reaction R05338. No gene is listed for this step.
(2) D-arabino-Hex-3-ulose 6-phosphate <=> D-Fructose 6-phosphate. Reaction R05339. No gene is listed for this step.
(3) D-Fructose 6-phosphate => D-Fructose 1,6-bisphosphate. ATP + D-Fructose 6-phosphate <=> ADP + D-Fructose 1,6-bisphosphate (R00756, EC 2.7.1.11). Catalysed by 6-phosphofructokinase 1: PFK1 (THAPSDRAFT_31232).
(4) D-Fructose 1,6-bisphosphate <=> D-Glyceraldehyde 3-phosphate. D-Fructose 1,6-bisphosphate <=> Glycerone phosphate + D-Glyceraldehyde 3-phosphate (R01068, EC 4.1.2.13). Catalysed by fructose-bisphosphate aldolase, class I: ALDO4 (THAPSDRAFT_11761); fructose-bisphosphate aldolase, class II: ALDO2 (THAPSDRAFT_21748), THAPSDRAFT_270288, THAPSDRAFT_270396.

[Further reactions]
* D-Ribose 5-phosphate <=> 5-Phospho-alpha-D-ribose 1-diphosphate. ATP + D-Ribose 5-phosphate <=> AMP + 5-Phospho-alpha-D-ribose 1-diphosphate (R01049, EC 2.7.6.1). Catalysed by ribose-phosphate pyrophosphokinase: PRS1 (THAPSDRAFT_26109), THAPSDRAFT_37156.
* D-Fructose 6-phosphate <=> D-Fructose 1,6-bisphosphate. Diphosphate + D-Fructose 6-phosphate <=> Orthophosphate + D-Fructose 1,6-bisphosphate (R00764, EC 2.7.1.90). Catalysed by diphosphate-dependent phosphofructokinase: PFK2 (THAPSDRAFT_22213).
* D-Fructose 1,6-bisphosphate => D-Fructose 6-phosphate. D-Fructose 1,6-bisphosphate + H2O <=> D-Fructose 6-phosphate + Orthophosphate (R00762, EC 3.1.3.11). Catalysed by fructose-1,6-bisphosphatase I: THAPSDRAFT_256250, THAPSDRAFT_5601, THAPS_25437.
* alpha-D-Glucose 6-phosphate <=> beta-D-Fructose 6-phosphate (R02740, EC 5.3.1.9). Catalysed by glucose-6-phosphate isomerase: THAPSDRAFT_270301, GPI3.
* D-Glycerate => 2-Phospho-D-glycerate. D-Glycerate + ATP <=> 2-Phospho-D-glycerate + ADP (R08572, EC 2.7.1.165). Catalysed by glycerate 2-kinase: THAPSDRAFT_261750.
* alpha-D-Ribose 1-phosphate <=> D-Ribose 5-phosphate (R01057, EC 5.4.2.2). Catalysed by phosphoglucomutase: PGM2 (THAPSDRAFT_268621), THAPSDRAFT_270348, THAPS_263111.

Name of this pathway: Pentose phosphate pathway - Thalassiosira pseudonana
KEGG pathway tps00030
Class: Metabolism > Carbohydrate metabolism

[Modules complete in this genome]
* PRPP biosynthesis, ribose-5P => PRPP (M00005)
* Pentose phosphate pathway, oxidative phase, glucose-6P => ribulose-5P (M00006)
